Organism: Gossypium hirsutum
Source: MapMan bin assignment (PLAZA 5.0)

Genes assigned to this bin (11):
Gohir.A05G407800 Gohir.A05G407900 Gohir.A06G055300 Gohir.A08G086200 Gohir.D03G050200 Gohir.D04G007600 Gohir.D04G007700 Gohir.D04G007800 Gohir.D05G049400 Gohir.D06G054300 Gohir.D08G095300

MapMan bin: Secondary metabolism > phenolics > flavonoid biosynthesis > flavonol glycosides > flavonol-3-O-rhamnosyltransferase
Identifier: 9.2.2.7.2
Parent bin: Secondary metabolism > phenolics > flavonoid biosynthesis > flavonol glycosides
